Organism: Sinorhizobium glycinis. Proteins placed by automatic annotation (unreviewed entries).

Sub-pathway: GMP from guanine
Step 1 of 1: hypoxanthine phosphoribosyltransferase (EC 2.4.2.8); xanthine phosphoribosyltransferase (EC 2.4.2.22). Genes: gpt (AU381_14855, A0A178Y5M5)
  GMP + diphosphate = guanine + 5-phospho-alpha-D-ribose 1-diphosphate [RHEA:25424]
  IMP + diphosphate = hypoxanthine + 5-phospho-alpha-D-ribose 1-diphosphate [RHEA:17973]
  XMP + diphosphate = xanthine + 5-phospho-alpha-D-ribose 1-diphosphate [RHEA:10800]

Pathway: GMP biosynthesis via salvage pathway (purine metabolism) in Sinorhizobium glycinis.
